Lelliottia_amnigena_S16_bc16__testmultiplegenomes_RAST_fbamodel_SEED_model (TheMEMOLab/SalmonMicrobialGenomeAtlas_SMGA): Pyruvate metabolism
Organism: Lelliottia amnigena
13 reactions and 25 genes.
The model file names no subsystems; reactions are grouped by the subsystem or pathway that their identifiers have in BiGG, VMH, KEGG or MetaCyc, so a group may be only a fragment of its pathway.

1. S Lactoylglutathione hydrolase, EC 3.1.2.6
   H2O + (R)-S-Lactoylglutathione -> GSH + H+ + D-Lactate  (cytosol_0)
   Genes: Lelliottia_amnigena_S16_bc16__testmultiplegenomes.RAST.CDS.1558

2. S Lactoylglutathione methylglyoxal lyase isomerizing, EC 4.4.1.5
   (R)-S-Lactoylglutathione <-> GSH + 2-Oxopropanal  (cytosol_0)
   Genes: Lelliottia_amnigena_S16_bc16__testmultiplegenomes.RAST.CDS.418

3. Lactate NAD plus oxidoreductase, EC 1.1.1.28
   NAD + D-Lactate <-> NADH + Pyruvate + H+  (cytosol_0)
   Genes: Lelliottia_amnigena_S16_bc16__testmultiplegenomes.RAST.CDS.144 or Lelliottia_amnigena_S16_bc16__testmultiplegenomes.RAST.CDS.143 or Lelliottia_amnigena_S16_bc16__testmultiplegenomes.RAST.CDS.4047

4. ATP:pyruvate,water phosphotransferase, EC 2.7.9.2
   H2O + ATP + Pyruvate -> Phosphate + AMP + Phosphoenolpyruvate + 3 H+  (cytosol_0)
   Genes: Lelliottia_amnigena_S16_bc16__testmultiplegenomes.RAST.CDS.480 or Lelliottia_amnigena_S16_bc16__testmultiplegenomes.RAST.CDS.479

5. phosphate oxaloacetate carboxy lyase adding phosphatephosphoenolpyruvate forming, EC 4.1.1.31
   Phosphate + Oxaloacetate + H+ <-> H2O + CO2 + Phosphoenolpyruvate  (cytosol_0)
   Genes: Lelliottia_amnigena_S16_bc16__testmultiplegenomes.RAST.CDS.2537

6. Acetyl-CoA:formate C-acetyltransferase, EC 2.3.1.54
   CoA + Pyruvate -> Acetyl-CoA + Formate  (cytosol_0)
   Genes: Lelliottia_amnigena_S16_bc16__testmultiplegenomes.RAST.CDS.883 or Lelliottia_amnigena_S16_bc16__testmultiplegenomes.RAST.CDS.975 or Lelliottia_amnigena_S16_bc16__testmultiplegenomes.RAST.CDS.977 or Lelliottia_amnigena_S16_bc16__testmultiplegenomes.RAST.CDS.976 or Lelliottia_amnigena_S16_bc16__testmultiplegenomes.RAST.CDS.3070

7. acetyl CoA glyoxylate C acetyltransferase thioester hydrolysing carboxymethyl forming, EC 2.3.3.9, 4.1.3.2
   H2O + Acetyl-CoA + Glyoxalate -> CoA + H+ + L-Malate  (cytosol_0)
   Genes: Lelliottia_amnigena_S16_bc16__testmultiplegenomes.RAST.CDS.2136

8. (S)-Malate:(acceptor) oxidoreductase, EC 1.1.5.4
   FAD + H+ + L-Malate <-> Oxaloacetate + FADH2  (cytosol_0)
   Genes: Lelliottia_amnigena_S16_bc16__testmultiplegenomes.RAST.CDS.3982

9. S malate NAD plus oxidoreductase decarboxylating, EC 1.1.1.38, 1.1.1.39
   NAD + L-Malate -> NADH + CO2 + Pyruvate  (cytosol_0)
   Genes: Lelliottia_amnigena_S16_bc16__testmultiplegenomes.RAST.CDS.4887 or Lelliottia_amnigena_S16_bc16__testmultiplegenomes.RAST.CDS.4888

10. (S)-Lactate:ferricytochrome-c 2-oxidoreductase, EC 1.1.2.3
   2 Cytochrome c3+ + L-Lactate <-> Pyruvate + 2 H+ + 2 Cytochrome c2+  (cytosol_0)
   Genes: Lelliottia_amnigena_S16_bc16__testmultiplegenomes.RAST.CDS.2241

11. (S)-Malate:NADP+ oxidoreductase(oxaloacetate-decarboxylating), EC 1.1.1.40
   NADP + L-Malate -> NADPH + CO2 + Pyruvate  (cytosol_0)
   Genes: Lelliottia_amnigena_S16_bc16__testmultiplegenomes.RAST.CDS.3794

12. (S)-lactaldehyde:NAD+ oxidoreductase, EC 1.2.1.-, 1.2.1.21, 1.2.1.22
   H2O + NAD + L-Lactaldehyde <-> NADH + 2 H+ + L-Lactate  (cytosol_0)
   Genes: Lelliottia_amnigena_S16_bc16__testmultiplegenomes.RAST.CDS.2486 or (Lelliottia_amnigena_S16_bc16__testmultiplegenomes.RAST.CDS.115 or Lelliottia_amnigena_S16_bc16__testmultiplegenomes.RAST.CDS.116) or Lelliottia_amnigena_S16_bc16__testmultiplegenomes.RAST.CDS.2224

13. Acetyl phosphate phosphohydrolase, EC 3.6.1.7
   H2O + Acetylphosphate -> Phosphate + Acetate + H+  (cytosol_0)
   Genes: Lelliottia_amnigena_S16_bc16__testmultiplegenomes.RAST.CDS.3482 or Lelliottia_amnigena_S16_bc16__testmultiplegenomes.RAST.CDS.810

Genes: Lelliottia_amnigena_S16_bc16__testmultiplegenomes.RAST.CDS.3982, Lelliottia_amnigena_S16_bc16__testmultiplegenomes.RAST.CDS.480, Lelliottia_amnigena_S16_bc16__testmultiplegenomes.RAST.CDS.479, Lelliottia_amnigena_S16_bc16__testmultiplegenomes.RAST.CDS.2537, Lelliottia_amnigena_S16_bc16__testmultiplegenomes.RAST.CDS.144, Lelliottia_amnigena_S16_bc16__testmultiplegenomes.RAST.CDS.143, Lelliottia_amnigena_S16_bc16__testmultiplegenomes.RAST.CDS.4047, Lelliottia_amnigena_S16_bc16__testmultiplegenomes.RAST.CDS.4887, Lelliottia_amnigena_S16_bc16__testmultiplegenomes.RAST.CDS.4888, Lelliottia_amnigena_S16_bc16__testmultiplegenomes.RAST.CDS.3794, Lelliottia_amnigena_S16_bc16__testmultiplegenomes.RAST.CDS.1558, Lelliottia_amnigena_S16_bc16__testmultiplegenomes.RAST.CDS.883, Lelliottia_amnigena_S16_bc16__testmultiplegenomes.RAST.CDS.975, Lelliottia_amnigena_S16_bc16__testmultiplegenomes.RAST.CDS.977, Lelliottia_amnigena_S16_bc16__testmultiplegenomes.RAST.CDS.976, Lelliottia_amnigena_S16_bc16__testmultiplegenomes.RAST.CDS.3070, Lelliottia_amnigena_S16_bc16__testmultiplegenomes.RAST.CDS.2136, Lelliottia_amnigena_S16_bc16__testmultiplegenomes.RAST.CDS.418, Lelliottia_amnigena_S16_bc16__testmultiplegenomes.RAST.CDS.2241, Lelliottia_amnigena_S16_bc16__testmultiplegenomes.RAST.CDS.2486, Lelliottia_amnigena_S16_bc16__testmultiplegenomes.RAST.CDS.115, Lelliottia_amnigena_S16_bc16__testmultiplegenomes.RAST.CDS.116, Lelliottia_amnigena_S16_bc16__testmultiplegenomes.RAST.CDS.2224, Lelliottia_amnigena_S16_bc16__testmultiplegenomes.RAST.CDS.3482, Lelliottia_amnigena_S16_bc16__testmultiplegenomes.RAST.CDS.810